EMBL GEMs Paenibacillus darwinianus Br, a genome-scale metabolic model of Paenibacillus darwinianus Br: subsystems with one or two reactions
The model file names no subsystems; reactions are grouped by the subsystem or pathway that their identifiers have in BiGG, VMH, KEGG or MetaCyc, so a group may be only a fragment of its pathway.

Tyrosine metabolism
1. 5 carboxymethyl 2 hydroxymuconate delta isomerase (5CM2HMUDI), EC 5.3.3.10
   5-Carboxymethyl-2-hydroxymuconate -> 5-Carboxy-2-oxohept-3-enedioate  (cytosol)

Fatty Acid Degradation
1. Acyl-CoA dehydrogenase (butanoyl-CoA) (ACOAD1), EC 1.3.99.2
   Crotonoyl-CoA + H+ + NADH -> Butanoyl-CoA + NAD+  (cytosol)
   Genes: WP_036580717.1
2. Fatty acid  CoA ligase  tetradecanoate (FACOAL140)
   ATP + CoA + Tetradecanoate (n-C14:0) -> AMP + Diphosphate + Tetradecanoyl-CoA (n-C14:0CoA)  (cytosol)
   Genes: WP_036580719.1

Vitamins & Cofactor Biosynthesis
1. [acyl-carrier-protein] phosphodiesterase (ACPpds), EC 3.1.4.14
   Acyl carrier protein + H2O -> Apoprotein + H+ + Pantetheine 4'-phosphate  (cytosol)
   Genes: WP_036584187.1

Propanoate metabolism
1. Acetyl-CoA synthase (propionate) (ACS2), EC 6.2.1.17
   ATP + CoA + Propionate (n-C3:0) -> AMP + Propanoyl-CoA + Diphosphate  (cytosol)
   Genes: WP_081793801.1

Nucleotides
1. Adenylate kinase (d form) (ADKd)
   DAMP + DATP <-> 2 DADP  (cytosol)
   Genes: WP_036580092.1
2. Sulfate adenylyltransferase (SADT), EC 2.7.7.4
   ATP + H+ + Sulfate -> Adenosine 5'-phosphosulfate + Diphosphate  (cytosol)
   Genes: WP_036580141.1

Transport of unknown mechanism
1. Acetamide transport, extracellular (ADtr)
   Acetamide [extracellular space] <-> Acetamide [cytosol]

Purine metabolism (De novo)
1. Phosphoribosylaminoimidazole carboxylase  ATP dependent (AIRC1)
   5-amino-1-(5-phospho-D-ribosyl)imidazole + ATP + CO2 + H2O -> 5-amino-1-(5-phospho-D-ribosyl)imidazole-4-carboxylate + ADP + 2 H+ + Phosphate  (cytosol)
   Genes: WP_036584990.1 and WP_036584992.1

Glycerolipid metabolism
1. Alcohol dehydrogenase  glycerol  NADP (ALCD19y), EC 1.1.1.72
   D-Glyceraldehyde + H+ + NADPH -> Glycerol + NADP+  (cytosol)
   Genes: WP_036579633.1 or WP_036666670.1
2. Dihydroxyacetone kinase (DHAK), EC 2.7.1.29
   ATP + Dihydroxyacetone -> ADP + Dihydroxyacetone phosphate + H+  (cytosol)
   Genes: WP_036583482.1

Purine metabolism
1. Allantoin transport in via proton symport (ALLTNt2r)
   Allantoin [extracellular space] + H+ [extracellular space] <-> Allantoin [cytosol] + H+ [cytosol]
   Genes: WP_036583365.1
2. Nucleoside diphosphate kinase  ATPIDP (NDPK9), EC 2.7.4.6
   ATP + IDP -> ADP + ITP  (cytosol)
   Genes: WP_036580177.1 or WP_036582591.1

Other Amino Acid Metabolism
1. Amidase (AMID4), EC 3.5.1.4
   H2O + Acetamide -> Acetate + Ammonium  (cytosol)
   Genes: WP_036584128.1

beta-Alanine metabolism
1. B alanine pyruvate aminotransferase (APATr), EC 2.6.1.18
   Beta-Alanine + Pyruvate <-> L-Alanine + Malonate semialdehyde  (cytosol)

Sulfur metabolism
1. Adenosine 5'-phosphosulfate reductase; (APSR), EC 1.8.4.10
   Adenosine 5'-phosphosulfate + Reduced thioredoxin -> AMP + 2 H+ + Sulfite + Oxidized thioredoxin  (cytosol)
   Genes: WP_036580118.1
2. Metanesulfonate reductase  NADPH2 (MSULR), EC 1.8.2.2
   3 H2O + 3 NADP+ + Methanethiol <-> 4 H+ + Methanesulfonate + 3 NADPH  (cytosol)

Starch and sucrose metabolism
1. Beta-glucosidase (BGLA), EC 3.2.1.74
   H2O + Cellobiose -> 2 D-Glucose  (cytosol)
   Genes: WP_036583125.1
2. Alpha glucosidase (MALT), EC 3.2.1.20
   H2O + Maltose -> 2 D-Glucose  (cytosol)
   Genes: WP_036581043.1 or WP_051588146.1

Butanoate metabolism
1. R R  butanediol dehydrogenase (BTDD_RR), EC 1.1.1.4
   NAD+ + R R 2 3 Butanediol <-> H+ + NADH + R Acetoin  (cytosol)
   Genes: WP_036586189.1 or WP_081793451.1
2. HCO3 equilibration reaction (HCO3E), EC 4.2.1.1
   CO2 + H2O <-> H+ + Bicarbonate  (cytosol)
   Genes: WP_036579688.1 (can also be spontaneous)

Cellulose Metabolism
1. Celluase (CELASE2)
   2 H2O + Cellulose (n=6 repeating units) -> 3 Cellobiose  (cytosol)
2. Endoglucanase (beta-1,4 glc) (extracellular) (EGLUCe)
   124 H2O + Celluose (n=500 repeating units, beta-1,4 glc) -> 125 Cellulose (n=4 repeating units)  (extracellular space)
   Genes: WP_036581929.1

Secondary transporters
1. 2-dehydro-3-deoxy-D-gluconate transport via proton symport, reversible (DDGLCNt2r)
   2-Dehydro-3-deoxy-D-gluconate [extracellular space] + H+ [extracellular space] <-> 2-Dehydro-3-deoxy-D-gluconate [cytosol] + H+ [cytosol]
2. D sorbitol transport in via proton symport (SBTt2)
   H+ [extracellular space] + D-Sorbitol [extracellular space] -> H+ [cytosol] + D-Sorbitol [cytosol]

Folate biosynthesis
1. Dihydroneopterin aldolase (DHNPA_1)
   Dihydroneopterin -> Glycolaldehyde + 2 Amino 4 hydroxy 6 hydroxymethyl 7 8 dihydropteridine  (cytosol)
   Genes: WP_036582903.1
2. Dihydropteroate synthase (DHPS)
   4-Aminobenzoate + 2 Amino 4 hydroxy 6 hydroxymethyl 7 8 dihydropteridine -> Dihydropteroate + H2O  (cytosol)
   Genes: WP_036582901.1

UTP/CTP de novo Synthesis
1. DHORD3, EC 1.3.3.1
   (S)-Dihydroorotate + Menaquinone 6 <-> Orotate + Menaquinol 6  (cytosol)
   Genes: WP_036583441.1

Riboflavin metabolism
1. GTP cyclohydrolase II (GTPCII)
   GTP + 3 H2O -> Formate + 2 H+ + Diphosphate + 2 5 Diamino 6 hydroxy 4 5 phosphoribosylamino pyrimidine  (cytosol)
   Genes: WP_036585174.1 or WP_036586324.1
2. Diaminohydroxyphosphoribosylaminopyrimidine deaminase (DHPPDA)
   H+ + H2O + 2 5 Diamino 6 hydroxy 4 5 phosphoribosylamino pyrimidine -> 5-Amino-6-(5'-phosphoribosylamino)uracil + Ammonium  (cytosol)
   Genes: WP_036585169.1

Methane metabolism
1. Formate dehydrogenase (FDH), EC 1.2.1.2
   Formate + NAD+ -> CO2 + NADH  (cytosol)
   Genes: WP_036581537.1 and WP_036666523.1

Phosphate and sulfur
1. FMN dependent monooxygenase  taurine (FDMO4_1)
   O2 + Taurine + Flavin mononucleotide reduced -> FMN + H+ + H2O + Sulfite + Aminoacetaldehyde  (cytosol)

Energy Metabolism
1. Quinon:iron(III) oxidoreductase (FERIRDe)
   2 Fe3+ [extracellular space] + Ubiquinol [cytosol] -> 2 Fe2+ [extracellular space] + 2 H+ [extracellular space] + Ubiquinone [cytosol]
2. NAD:FAD oxidoreductase (NADFADOR)
   FADH2 + 2 NAD+ + Ferredoxin (reduced form 4:2) <-> FAD + 2 NADH + Ferredoxin (oxidized form 4:2)  (cytosol)

Photosynthesis
1. Ferredoxin---NADP+ reductase (FNOR), EC 1.18.1.2
   H+ + NADP+ + 2 Reduced ferredoxin <-> NADPH + 2 Oxidized ferredoxin  (cytosol)

Respiratory chain
1. FRDO, EC 1.18.1.2
   NADP+ + Reduced ferredoxin <-> H+ + NADPH + Oxidized ferredoxin  (cytosol)

Glycine, serine and threonine metabolism
1. Glycine-cleavage complex (GCCa), EC 1.4.4.2
   Glycine + H+ + Lipoylprotein -> CO2 + S Aminomethyldihydrolipoylprotein  (cytosol)

One carbon pool by folate
1. Glycine cleavage complex (GCCb), EC 2.1.2.10
   5,6,7,8-Tetrahydrofolate + S Aminomethyldihydrolipoylprotein -> 5,10-Methylenetetrahydrofolate + Ammonium + Dihydrolipolprotein  (cytosol)

Glyoxylate and dicarboxylate metabolism
1. Glycolate oxidase (GLYCTO1), EC 1.1.3.15
   Glycolate + O2 -> Glyoxylate + Hydrogen peroxide  (cytosol)
   Genes: WP_036586179.1
2. Glyoxylate dehydrogenase (GLXO3r), EC 1.2.3.5
   Glyoxylate + H2O + O2 -> H+ + Hydrogen peroxide + Oxalate  (cytosol)
   Genes: WP_036585707.1

Calvin cycle/Pentose phosphate pathway
1. Glyoxalase I; Ni-dependent (GLYOX_1), EC 4.4.1.5
   (R)-S-Lactoylglutathione <-> Reduced glutathione + Methylglyoxal  (cytosol)
   Genes: WP_036583619.1

Glutathione metabolism
1. Glutathione peridoxase (GTHPi), EC 1.11.1.9
   2 Reduced glutathione + Hydrogen peroxide -> Oxidized glutathione + 2 H2O  (cytosol)
   Genes: WP_036582271.1

Putative Transporters
1. 3-(3-hydroxyphenyl)propionate transport via proton symport, reversible (HPPPNt2r)
   3-(3-hydroxy-phenyl)propionate [extracellular space] + H+ [extracellular space] <-> 3-(3-hydroxy-phenyl)propionate [cytosol] + H+ [cytosol]

Fatty acid elongation
1. B-ketoacyl synthetase (palmitate, n-C16:0) (KAS8), EC 2.3.1.85
   Acetyl-CoA + 20 H+ + 7 Malonyl-CoA + 14 NADPH -> 7 CO2 + 8 CoA + 6 H2O + Hexadecanoate (n-C16:0) + 14 NADP+  (cytosol)
   Genes: WP_036583877.1 and WP_036583887.1

Channel-type facilitator
1. Potassium transport out via proton antiport (Kt3r)
   Potassium [cytosol] + H+ [extracellular space] -> H+ [cytosol] + Potassium [extracellular space]
   Genes: WP_036583335.1 or WP_036583338.1 or WP_036583342.1 or WP_036583343.1 or WP_081793899.1

Laminarine Metabolism
1. Laminaribiase (LMN2)
   H2O + Laminaribiose -> 2 D-Glucose  (cytosol)
   Genes: WP_036583125.1

1 2 Propanediol Catabolism
1. Methylmalonate-semialdehyde dehydrogenase (propanol) (MMSAD2), EC 1.2.1.87
   CoA + NAD+ + Propanal <-> H+ + NADH + Propanoyl-CoA  (cytosol)
   Genes: WP_036583646.1

Inositol Metabolism
1. Methylmalonate-semialdehyde dehydrogenase (malonic semialdehyde) (MMSAD3), EC 1.2.1.27
   CoA + Malonate semialdehyde + NAD+ -> Acetyl-CoA + CO2 + NADH  (cytosol)
   Genes: WP_036583646.1

Biomass and maintenance functions
1. Nucleoside-triphosphatase (ATP) (NTP1), EC 3.6.4.9
   ATP + H2O -> ADP + H+ + Phosphate  (cytosol)
   Genes: WP_036580649.1 or WP_036580931.1 or WP_036582872.1
2. ATP maintenance requirement (ATPM), EC 3.6.1.15, 3.6.1.3, 3.6.1.5
   ATP + H2O -> ADP + H+ + Phosphate  (cytosol)
   Genes: none (spontaneous)

Nitrite metabolism
1. NTRARz
   Nitrate + Reduced thioredoxin -> H2O + Nitrite + Oxidized thioredoxin  (cytosol)
   Genes: WP_036583583.1

TCA cycle
1. 2-oxoglutarate synthase (rev) (OOR3r), EC 1.2.7.3
   2-Oxoglutarate + CoA + H+ + Oxidized ferredoxin -> CO2 + Succinyl-CoA + Reduced ferredoxin  (cytosol)
   Genes: WP_036579407.1 and WP_036579410.1
2. Pyruvate dehydrogenase (dihydrolipoamide dehydrogenase) reversible (PDHcr), EC 1.8.1.4
   NAD+ + Dihydrolipoamide -> H+ + NADH + Lipoamide  (cytosol)
   Genes: WP_036579507.1 or WP_036579553.1

Gluconeogenesis
1. Pyruvate dehydrogenase (lipoamide) (PDHa), EC 1.2.4.1
   H+ + Pyruvate + Lipoamide -> CO2 + S-Acetyldihydrolipoamide  (cytosol)
   Genes: WP_036667376.1
2. Pyruvate dehydrogenase (dihydrolipoamide) reversible (PDHbr), EC 2.3.1.12
   CoA + S-Acetyldihydrolipoamide <-> Acetyl-CoA + Dihydrolipoamide  (cytosol)

Respiration
1. Polyphosphate kinase (PPK2r)
   ATP + Diphosphate -> ADP + Inorganic triphosphate  (cytosol)
   Genes: WP_036585685.1

Starch metabolism
1. Pullulane hydrolysis by alpha-1,6 pullulanase and ? (PULLe)
   399 H2O + Pullulan (n=1200 repeat units, alpha-1,4 and alph-1,6 bounds) -> 400 Maltotriose  (extracellular space)
   Genes: WP_036586320.1

Raffinose Metabolism
1. Raffinose hydrolyzing enzyme (RAFH), EC 3.2.1.26
   H2O + Raffinose -> D-Fructose + Melibiose  (cytosol)
   Genes: WP_036585468.1

Alternate Carbon source
1. Raffinose hydrolase (RAFHpp), EC 3.2.1.26
   H2O + Raffinose -> D-Fructose + Melibiose  (periplasm)
   Genes: WP_036585468.1

Pentose and glucuronate interconversions
1. RBK Dr (RBK_Dr), EC 2.7.1.16, 2.7.1.47
   ATP + D-Ribulose -> ADP + H+ + D-Ribulose 5-phosphate  (cytosol)
   Genes: WP_036667449.1

Glycogen and sucrose metabolism
1. Sucrose phosphate synthase (SPS), EC 2.4.1.14
   D-Fructose 6-phosphate + UDPglucose -> H+ + Sucrose 6-phosphate + UDP  (cytosol)

Alanine, aspartate and glutamate metabolism
1. Serine-pyruvate aminotransferase (SPTc), EC 2.6.1.51
   Pyruvate + L-Serine <-> L-Alanine + Hydroxypyruvate  (cytosol)

SUCC transport
1. Succinate transport via ABC system (SUCCabc)
   ATP [cytosol] + H2O [cytosol] + Succinate [extracellular space] -> ADP [cytosol] + H+ [cytosol] + Phosphate [cytosol] + Succinate [cytosol]
   Genes: WP_036584424.1

Lipopolysaccharide biosynthesis
1. DTDP-4-dehydrorhamnose reductase (TDPDRRr), EC 1.1.1.133
   DTDP-L-rhamnose + NADP+ <-> DTDP-4-dehydro-6-deoxy-L-mannose + H+ + NADPH  (cytosol)
   Genes: WP_036585322.1

Cofactor and Prosthetic Group Metabolism
1. Hydrogen peroxide reductase (thioredoxin) (THIORDXi), EC 1.11.1.16
   Hydrogen peroxide + Reduced thioredoxin -> 2 H2O + Oxidized thioredoxin  (cytosol)
   Genes: WP_036582971.1 and WP_036583430.1

Nucleotide interconversion
1. TMDSf, EC 2.1.1.45
   DUMP + Reduced FMN + 5,10-Methylenetetrahydrofolate -> DTMP + FMN + 5,6,7,8-Tetrahydrofolate  (cytosol)

Tryptophan metabolism
1. Tryptophan transaminase (TRPTA), EC 2.6.1.27
   2-Oxoglutarate + L-Tryptophan <-> L-Glutamate + Indolepyruvate  (cytosol)
   Genes: WP_036582142.1 or WP_036586119.1

Aminosugar metabolism
1. UDP-N-acetyl-D-glucosamine 2-epimerase (Hydrolysis) (UAG2EMA), EC 5.1.3.7
   H2O + UDP-N-acetyl-D-glucosamine -> N-Acetyl-D-mannosamine + H+ + UDP  (cytosol)
   Genes: WP_036580544.1 or WP_036583047.1

Xylan Metabolism
1. Exo-xylosidase (XYLOS2)
   2 H2O + Xylotriose <-> 3 D-Xylose  (cytosol)
   Genes: WP_036583125.1
2. Exo-xylosidase (XYLOS3)
   H2O + Xylobiose <-> 2 D-Xylose  (cytosol)
   Genes: WP_036583125.1